Organism: Oryza rufipogon
Source: PlantRegMap
Method: promoter scan with the factor's binding motif, no further support

Genes with the motif in their promoter (282):
ORUFI06G28210, ORUFI07G02620, ORUFI08G21340, ORUFI09G10280, ORUFI03G02990, ORUFI02G04980, ORUFI07G06830, ORUFI02G24190, ORUFI10G07680, ORUFI06G05220, ORUFI01G47890, ORUFI03G01730, ORUFI11G04770, ORUFI11G17350, ORUFI04G13240, ORUFI09G20810, ORUFI01G18590, ORUFI07G16190, ORUFI01G36840, ORUFI11G22880, ORUFI09G19020, ORUFI03G39580, EPlORUG00000001739, ORUFI03G02410, ORUFI03G24130,
ORUFI05G26120, ORUFI09G07280, ORUFI05G13970, ORUFI09G20150, ORUFI12G16310, EPlORUG00000003105, ORUFI10G02810, ORUFI04G29010, EPlORUG00000003144, ORUFI04G28520, ORUFI08G20860, ORUFI02G04990, ORUFI09G03130, ORUFI08G10630, ORUFI03G22540, ORUFI01G16840, EPlORUG00000002739, ORUFI01G45760, ORUFI10G14620, ORUFI11G03550, ORUFI11G14660, ORUFI04G02650, ORUFI06G17530, ORUFI02G17350, ORUFI03G21560,
ORUFI03G14030, ORUFI11G17370, EPlORUG00000002361, ORUFI07G14240, ORUFI08G24430, ORUFI04G04690, ORUFI08G16120, ORUFI01G41700, ORUFI01G24120, ORUFI10G07590, ORUFI04G13360, ORUFI06G03130, ORUFI11G07820, ORUFI03G20590, ORUFI02G06540, ORUFI05G03300, ORUFI06G28850, ORUFI01G11120, ORUFI01G26790, ORUFI10G01850, ORUFI02G16720, ORUFI03G08370, EPlORUG00000002629, ORUFI05G28060, ORUFI08G12950,
ORUFI06G18450, ORUFI05G12370, ORUFI08G21330, ORUFI03G28620, ORUFI01G15500, ORUFI06G21310, ORUFI07G13340, EPlORUG00000000889, ORUFI11G02790, ORUFI07G12160, ORUFI08G03900, ORUFI08G12360, ORUFI03G04690, EPlORUG00000000386, EPlORUG00000002396, ORUFI11G11240, ORUFI01G32250, ORUFI07G15200, ORUFI02G21750, ORUFI07G02900, ORUFI01G14800, ORUFI09G21140, ORUFI01G05460, ORUFI10G04760, ORUFI05G19810,
ORUFI08G23870, ORUFI01G10730, ORUFI03G09590, ORUFI10G13460, ORUFI07G11040, ORUFI02G10520, ORUFI06G19710, ORUFI06G21210, ORUFI03G02900, EPlORUG00000002373, ORUFI06G10210, ORUFI04G04160, ORUFI11G25160, ORUFI11G19920, ORUFI06G01820, ORUFI03G04050, ORUFI01G47560, ORUFI08G04000, ORUFI08G07110, EPlORUG00000002992, ORUFI02G36970, ORUFI07G07490, ORUFI07G08980, ORUFI01G03100, ORUFI03G31370,
ORUFI03G34660, ORUFI04G15260, ORUFI01G02330, ORUFI05G02920, EPlORUG00000001778, ORUFI05G13380, ORUFI09G20570, ORUFI12G00600, ORUFI12G11510, ORUFI02G14810, ORUFI03G40170, ORUFI03G19090, ORUFI09G06820, ORUFI01G07690, ORUFI04G26610, ORUFI05G16250, ORUFI06G15350, ORUFI04G32430, ORUFI04G30900, ORUFI05G03960, ORUFI01G35810, ORUFI09G13070, ORUFI09G08010, EPlORUG00000003096, ORUFI05G06690,
ORUFI01G15840, ORUFI01G10750, ORUFI11G16100, ORUFI04G06560, ORUFI04G02550, ORUFI01G37300, ORUFI12G21950, ORUFI04G01790, ORUFI07G19350, ORUFI02G03170, ORUFI08G24580, ORUFI04G05100, ORUFI06G17540, ORUFI01G26090, ORUFI04G28940, EPlORUG00000001852, ORUFI09G16970, ORUFI07G28110, ORUFI08G23230, ORUFI12G14610, ORUFI06G12530, ORUFI08G13560, ORUFI03G22450, ORUFI01G34360, ORUFI10G16870,
ORUFI08G26390, ORUFI09G09660, ORUFI01G24950, ORUFI05G22850, ORUFI11G21130, ORUFI03G25750, ORUFI01G06670, ORUFI10G15860, ORUFI04G05450, ORUFI02G01720, ORUFI01G15830, ORUFI01G32400, ORUFI06G28740, ORUFI06G03540, ORUFI11G19950, ORUFI04G15210, ORUFI06G18610, ORUFI01G34250, ORUFI03G33790, ORUFI09G07100, ORUFI02G10230, ORUFI03G02830, ORUFI07G23130, ORUFI01G22940, ORUFI01G40340,
ORUFI01G46050, ORUFI10G16150, ORUFI02G05430, ORUFI06G02840, ORUFI06G07240, ORUFI12G16720, ORUFI08G12230, ORUFI09G16060, ORUFI01G01100, ORUFI01G29620, ORUFI08G02210, ORUFI01G08470, ORUFI02G37840, ORUFI03G24690, ORUFI07G01650, ORUFI04G13190, ORUFI05G25100, ORUFI07G25120, ORUFI01G03950, ORUFI01G21250, ORUFI08G03020, ORUFI01G04590, ORUFI05G26680, ORUFI03G25970, ORUFI08G19750,
ORUFI01G07840, ORUFI12G05270, ORUFI08G01790, ORUFI10G08780, ORUFI09G05940, ORUFI02G33550, ORUFI01G11390, ORUFI04G14570, ORUFI12G01870, ORUFI08G19150, ORUFI04G00760, ORUFI12G08550, ORUFI04G16700, ORUFI09G03570, ORUFI04G01610, ORUFI05G11640, ORUFI10G02940, ORUFI02G26210, ORUFI03G36680, ORUFI07G21900, ORUFI07G11530, ORUFI09G00590, ORUFI05G02570, ORUFI11G15080, ORUFI01G12970,
ORUFI11G04480, ORUFI02G11010, ORUFI08G18340, ORUFI02G39670, ORUFI01G06940, ORUFI08G05680, ORUFI10G18410, EPlORUG00000000347, ORUFI07G17410, ORUFI03G33470, ORUFI09G06480, ORUFI03G30790, ORUFI05G10530, ORUFI10G04410, ORUFI03G02340, ORUFI01G42560, ORUFI04G20240, ORUFI10G09990, ORUFI05G23010, ORUFI02G11630, ORUFI02G13070, ORUFI02G10880, ORUFI06G18670, ORUFI10G08330, ORUFI01G05490,
ORUFI11G13600, ORUFI11G03640, ORUFI01G49030, ORUFI06G12840, ORUFI02G36720, ORUFI03G32280, ORUFI09G18850

Regulon: ORUFI03G01920 targets
